One subsystem of EMBL GEMs Castellaniella caeni NBRC 101664, a genome-scale metabolic model of Castellaniella caeni NBRC 101664: 31 reactions and 18 genes.
The model file names no subsystems; reactions are grouped by the subsystem or pathway that their identifiers have in BiGG, VMH, KEGG or MetaCyc, so a group may be only a fragment of its pathway.

reaction | equation | compartment | EC | gene rule | PMID
D alanine D alanine dipeptidase | D-Alanyl-D-alanine + H2O -> 2 D-Alanine | periplasm | 3.4.13.22 | - | -
Murein D,D-endopeptidase (murein5px4p) (periplasm) | H2O + Two disacharide linked murein units, pentapeptide crosslinked tetrapeptide (A2pm->D-ala) (middle of chain) -> Two linked disacharide pentapeptide and tetrapeptide murein units (uncrosslinked, middle of chain) | periplasm | - | WP_066459555.1 or WP_084386379.1 | -
Murein D,D-endopeptidase (murein4px4px4p) (periplasm) | H2O + Three disacharide linked murein units (tetrapeptide crosslinked tetrapeptide (A2pm->D-ala) & tetrapeptide corsslinked tetrapeptide (A2pm->D-ala)) (middle of chain) -> Three disacharide linked murein units (tetrapeptide crosslinked tetrapeptide (A2pm->D-ala), one uncrosslinked tetrapaptide) (middle of chain) | periplasm | - | WP_066459555.1 or WP_084386379.1 | -
Murein lytic transglycosylase (murein4px4p4p) (periplasm) | Three disacharide linked murein units (tetrapeptide crosslinked tetrapeptide (A2pm->D-ala), one uncrosslinked tetrapaptide) (middle of chain) -> N-Acetyl-D-glucosamine(anhydrous)N-Acetylmuramyl-tetrapeptide + Two disacharide linked murein units, tetrapeptide corsslinked tetrapeptide (A2pm->D-ala) (middle of chain) | periplasm | - | WP_066453851.1 or WP_066455121.1 or WP_066458296.1 or WP_084386650.1 or WP_084386793.1 | -
N-Acetyl-D-glucosamine(anhydrous)N-Acetylmuramyl-tetrapeptide amidase (periplasm) | N-Acetyl-D-glucosamine(anhydrous)N-Acetylmuramyl-tetrapeptide + H2O -> L-alanine-D-glutamate-meso-2,6-diaminoheptanedioate-D-alanine + N-Acetyl-D-glucosamine(anhydrous)N-Acetylmuramic acid | periplasm | - | WP_066457138.1 | -
Tetrapeptide L,D-carboxypeptidase (periplasm) | L-alanine-D-glutamate-meso-2,6-diaminoheptanedioate-D-alanine + H2O -> L-alanine-D-glutamate-meso-2,6-diaminoheptanedioate + D-Alanine | periplasm | - | - | -
Tripeptide (LalaDgluMdap) transport via ABC system (periplasm) | ATP [cytosol] + H2O [cytosol] + L-alanine-D-glutamate-meso-2,6-diaminoheptanedioate [periplasm] -> L-alanine-D-glutamate-meso-2,6-diaminoheptanedioate [cytosol] + ADP [cytosol] + H+ [cytosol] + Phosphate [cytosol] | several | - | - | -
UDP-N-acetylmuramate:L-alanyl-gamma-D-glutamyl-meso-diaminopimelate ligase | L-alanine-D-glutamate-meso-2,6-diaminoheptanedioate + ATP + UDP-N-acetylmuramate -> ADP + H+ + Phosphate + UDP-N-acetylmuramoyl-L-alanyl-D-gamma-glutamyl-meso-2,6-diaminopimelate | cytosol | - | WP_066455017.1 | -
GlcNAc-anhMurNAc transport in via proton symport (periplasm) | N-Acetyl-D-glucosamine(anhydrous)N-Acetylmuramic acid [periplasm] + H+ [periplasm] -> N-Acetyl-D-glucosamine(anhydrous)N-Acetylmuramic acid [cytosol] + H+ [cytosol] | several | - | WP_066454883.1 | -
N-Acetyl-D-glucosamine(anhydrous)N-Acetylmuramyl beta -1,4-N-acetylglucosaminidase | N-Acetyl-D-glucosamine(anhydrous)N-Acetylmuramic acid + H2O -> N-Acetyl-D-glucosamine + 1,6-anhydrous-N-Acetylmuramate | cytosol | - | WP_066453821.1 | -
N-acetylglucosamine kinase | N-Acetyl-D-glucosamine + ATP -> N-Acetyl-D-glucosamine 6-phosphate + ADP + H+ | cytosol | 2.7.1.59 | - | -
1,6-anhydrous-N-Acetylmuramate kinase | 1,6-anhydrous-N-Acetylmuramate + ATP + H2O -> N-acetylmuramate 6-phosphate + ADP + H+ | cytosol | - | WP_066455091.1 | -
GlcNAc-anhMurNAc tetrapeptide transport in via proton symport (periplasm) | N-Acetyl-D-glucosamine(anhydrous)N-Acetylmuramyl-tetrapeptide [periplasm] + H+ [periplasm] -> N-Acetyl-D-glucosamine(anhydrous)N-Acetylmuramyl-tetrapeptide [cytosol] + H+ [cytosol] | several | - | WP_066454883.1 | -
N-Acetyl-D-glucosamine(anhydrous)N-Acetylmuramyl-tetrapeptide amidase | N-Acetyl-D-glucosamine(anhydrous)N-Acetylmuramyl-tetrapeptide + H2O -> L-alanine-D-glutamate-meso-2,6-diaminoheptanedioate-D-alanine + N-Acetyl-D-glucosamine(anhydrous)N-Acetylmuramic acid | cytosol | - | WP_066457828.1 | -
Tetrapeptide L,D-carboxypeptidase | L-alanine-D-glutamate-meso-2,6-diaminoheptanedioate-D-alanine + H2O -> L-alanine-D-glutamate-meso-2,6-diaminoheptanedioate + D-Alanine | cytosol | - | WP_084386247.1 | -
UDP-N-acetylmuramate:L-alanyl-gamma-D-glutamyl-meso-diaminopimelate-D-alanine ligase | L-alanine-D-glutamate-meso-2,6-diaminoheptanedioate-D-alanine + ATP + UDP-N-acetylmuramate -> ADP + H+ + Phosphate + UDP-N-acetylmuramoyl-L-alanyl-D-gamma-glutamyl-meso-2,6-diaminopimelate-D-alanine | cytosol | - | WP_066455017.1 | -
UDP-N-acetylmuramoyl-L-alanyl-D-gamma-glutamyl-meso-2,6-diaminopimelate-D-alanine L,D-carboxypeptidase | H2O + UDP-N-acetylmuramoyl-L-alanyl-D-gamma-glutamyl-meso-2,6-diaminopimelate-D-alanine -> D-Alanine + UDP-N-acetylmuramoyl-L-alanyl-D-gamma-glutamyl-meso-2,6-diaminopimelate | cytosol | - | WP_084386247.1 | -
N-Acetyl-D-glucosamine(anhydrous)N-Acetylmuramyl-tetrapeptide L,D-carboxypeptidase | N-Acetyl-D-glucosamine(anhydrous)N-Acetylmuramyl-tetrapeptide + H2O -> D-Alanine + N-Acetyl-D-glucosamine(anhydrous)N-Acetylmuramyl-tripeptide | cytosol | - | WP_084386247.1 | -
N-Acetyl-D-glucosamine(anhydrous)N-Acetylmuramyl-tripeptide amidase | N-Acetyl-D-glucosamine(anhydrous)N-Acetylmuramyl-tripeptide + H2O -> L-alanine-D-glutamate-meso-2,6-diaminoheptanedioate + N-Acetyl-D-glucosamine(anhydrous)N-Acetylmuramic acid | cytosol | - | WP_066457828.1 | -
N-Acetyl-D-glucosamine(anhydrous)N-Acetylmuramyl-tripeptide beta -1,4-N-acetylglucosaminidase | N-Acetyl-D-glucosamine(anhydrous)N-Acetylmuramyl-tripeptide + H2O -> N-Acetyl-D-glucosamine + 1,6-anhydrous-N-Acetylmuramyl-tripeptide | cytosol | - | WP_066453821.1 | -
Anhydrous-N-Acetylmuramyl-tripeptide amidase | 1,6-anhydrous-N-Acetylmuramyl-tripeptide + H2O -> L-alanine-D-glutamate-meso-2,6-diaminoheptanedioate + 1,6-anhydrous-N-Acetylmuramate | cytosol | - | WP_066457828.1 | -
N-Acetyl-D-glucosamine(anhydrous)N-Acetylmuramyl-tetrapeptide beta -1,4-N-acetylglucosaminidase | N-Acetyl-D-glucosamine(anhydrous)N-Acetylmuramyl-tetrapeptide + H2O -> N-Acetyl-D-glucosamine + 1,6-anhydrous-N-Acetylmuramyl-tetrapeptide | cytosol | - | WP_066453821.1 | -
Anhydrous-N-Acetylmuramyl-tetrapeptide amidase | 1,6-anhydrous-N-Acetylmuramyl-tetrapeptide + H2O -> L-alanine-D-glutamate-meso-2,6-diaminoheptanedioate-D-alanine + 1,6-anhydrous-N-Acetylmuramate | cytosol | - | WP_066457828.1 | -
Anhydrous-N-Acetylmuramyl-tetrapeptide L,D-carboxypeptidase | 1,6-anhydrous-N-Acetylmuramyl-tetrapeptide + H2O -> D-Alanine + 1,6-anhydrous-N-Acetylmuramyl-tripeptide | cytosol | - | WP_084386247.1 | -
Murein D,D-endopeptidase (murein4px4p) (periplasm) | H2O + Two disacharide linked murein units, tetrapeptide corsslinked tetrapeptide (A2pm->D-ala) (middle of chain) -> Two linked disacharide tetrapeptide murein units (uncrosslinked, middle of chain) | periplasm | - | WP_066459555.1 or WP_084386379.1 | -
Murein lytic transglycosylase (murein4p4p) (periplasm) | Two linked disacharide tetrapeptide murein units (uncrosslinked, middle of chain) -> 2 N-Acetyl-D-glucosamine(anhydrous)N-Acetylmuramyl-tetrapeptide | periplasm | - | WP_066453851.1 or WP_066455121.1 or WP_066458296.1 or WP_084386650.1 or WP_084386793.1 | -
Murein L,D-endopeptidase (murein5px3p) (periplasm) | H2O + Two disacharide linked murein units, pentapeptide corsslinked tripeptide (A2pm->A2pm) (middle of chain) -> Two linked disacharide pentapeptide and tripeptide murein units (uncrosslinked, middle of chain) | periplasm | - | WP_066455198.1 or WP_066458191.1 or WP_084386510.1 or WP_084386540.1 | -
Murein lytic transglycosylase (murein4p3p) (periplasm) | Two linked disacharide tetrapeptide and tripeptide murein units (uncrosslinked, middle of chain) -> N-Acetyl-D-glucosamine(anhydrous)N-Acetylmuramyl-tripeptide + N-Acetyl-D-glucosamine(anhydrous)N-Acetylmuramyl-tetrapeptide | periplasm | - | WP_066453851.1 or WP_066455121.1 or WP_066458296.1 or WP_084386650.1 or WP_084386793.1 | -
N-Acetyl-D-glucosamine(anhydrous)N-Acetylmuramyl-tripeptide amidase (periplasm) | N-Acetyl-D-glucosamine(anhydrous)N-Acetylmuramyl-tripeptide + H2O -> L-alanine-D-glutamate-meso-2,6-diaminoheptanedioate + N-Acetyl-D-glucosamine(anhydrous)N-Acetylmuramic acid | periplasm | - | WP_066457138.1 | -
GlcNAc-anhMurNAc tripeptide transport in via proton symport (periplasm) | N-Acetyl-D-glucosamine(anhydrous)N-Acetylmuramyl-tripeptide [periplasm] + H+ [periplasm] -> N-Acetyl-D-glucosamine(anhydrous)N-Acetylmuramyl-tripeptide [cytosol] + H+ [cytosol] | several | - | WP_066454883.1 | -
Murein lytic transglycosylase (murein3p3p) (periplasm) | Two linked disacharide tripeptide murein units (uncrosslinked, middle of chain) -> 2 N-Acetyl-D-glucosamine(anhydrous)N-Acetylmuramyl-tripeptide | periplasm | - | WP_066453851.1 or WP_066455121.1 or WP_066458296.1 or WP_084386650.1 or WP_084386793.1 | -

Genes: WP_084386247.1, WP_066457828.1, WP_066457138.1, WP_066453821.1, WP_066454883.1, WP_066455091.1, WP_066459555.1, WP_084386379.1, WP_066455198.1, WP_066458191.1, WP_084386510.1, WP_084386540.1, WP_066453851.1, WP_066455121.1, WP_066458296.1, WP_084386650.1, WP_084386793.1, WP_066455017.1

Subsystem: Murein Recycling